A KEGG organism pathway
Organism: Nesoenas mayeri (pink pigeon)
Derived from the reference map by orthology, which does not show that the pathway is active here.
Only part of this genome's gene assignments is listed here.

Genes
  MAN2C1 (308044588): alpha-mannosidase [K01191; EC 3.2.1.24]
  FUCA2 (308039086): alpha-L-fucosidase [K01206; EC 3.2.1.51]
  FUCA1 (308048440): alpha-L-fucosidase [K01206; EC 3.2.1.51]
  ENGASE (308047672): mannosyl-glycoprotein endo-beta-N-acetylglucosaminidase [K01227; EC 3.2.1.96]
  GLB1 (308037206): beta-galactosidase [K12309; EC 3.2.1.23]
  NEU2 (308043564): sialidase-2/3/4 [K12357; EC 3.2.1.18]
  NEU4 (308043699): sialidase-2/3/4 [K12357; EC 3.2.1.18]
  LOC308046228 (308046228): hexosaminidase [K14459; EC 3.2.1.52]
  HEXD (308047681): hexosaminidase [K14459; EC 3.2.1.52]
  GBA2 (308051893): non-lysosomal glucosylceramidase [K17108; EC 3.2.1.45]

The pathway described above: Other glycan degradation - Nesoenas mayeri (pink pigeon)
KEGG pathway nmay00511
Class: Metabolism > Glycan biosynthesis and metabolism
